Organism: Schrenkiella parvula
Source: MapMan bin assignment (PLAZA 5.0)

Genes assigned to this bin (1):
- Sp5g25190

MapMan bin: RNA processing > organelle machinery > pre-mRNA splicing > plastidial RNA splicing > group-II intron splicing > RNA helicase (ISE2)
Identifier: 16.11.4.1.1.3
Parent bin: RNA processing > organelle machinery > pre-mRNA splicing > plastidial RNA splicing > group-II intron splicing
